AGORA2 Parvimonas micra ATCC 33270: Purine catabolism
Organism: Parvimonas micra ATCC 33270
7 reactions and 4 genes.
Reactions are grouped by the subsystem they have in other AGORA2 strains.

1. 5aizc decarboxylase, EC 4.1.1.21
   5-amino-1-(5-phospho-D-ribosyl)imidazole-4-carboxylate + proton → 5-amino-1-(5-phospho-D-ribosyl)imidazole + Carbon dioxide  (cytoplasm)
   Genes: 411465.1.peg.1431

2. Purine-Nucleoside Phosphorylase (Deoxyadenosine), EC 2.4.2.1
   2-deoxyadenosine + hydrogenphosphate ⇌ 2-Deoxy-D-ribose 1-phosphate + Adenine  (cytoplasm)
   Genes: 411465.1.peg.971

3. Purine-Nucleoside Phosphorylase (Deoxyguanosine), EC 2.4.2.1, 2.4.2.4
   Deoxyguanosine + hydrogenphosphate ⇌ 2-Deoxy-D-ribose 1-phosphate + Guanine  (cytoplasm)
   Genes: 411465.1.peg.971

4. Purine-Nucleoside Phosphorylase (Deoxyinosine), EC 2.4.2.1, 2.4.2.4
   Deoxyinosine + hydrogenphosphate ⇌ 2-Deoxy-D-ribose 1-phosphate + Hypoxanthine  (cytoplasm)
   Genes: 411465.1.peg.971

5. Purine-Nucleoside Phosphorylase (Inosine), EC 2.4.2.1, 2.4.2.15
   Inosine + hydrogenphosphate ⇌ Hypoxanthine + alpha-D-Ribose 1-phosphate  (cytoplasm)
   Genes: 411465.1.peg.971

6. Purine-Nucleoside Phosphorylase (Guanosine), EC 2.4.2.1, 2.4.2.15
   Guanosine + hydrogenphosphate ⇌ Guanine + alpha-D-Ribose 1-phosphate  (cytoplasm)
   Genes: 411465.1.peg.971

7. Xanthine phosphoribosyltransferase, reversible, EC 2.4.2.22, 2.4.2.8
   Diphosphate + Xanthosine 5-phosphate ⇌ 5-Phospho-alpha-D-ribose 1-diphosphate + Xanthine  (cytoplasm)
   Genes: 411465.1.peg.1078 or 411465.1.peg.1280